Protein modification > phosphorylation > TKL protein kinase superfamily > protein kinase (LRR-IV)
Dioscorea dumetorum, MapMan bin assignment (PLAZA 5.0)

Identifier: 18.4.1.4
Parent bin: Protein modification > phosphorylation > TKL protein kinase superfamily

Genes assigned to this bin (1):
- DDU469G0343
